Organism: Marchantia polymorpha
Source: MapMan bin assignment (MapMan store resource 538)

Helicase (1):
mapoly0134s0010

R-loop removal (2):
mapoly0045s0036, mapoly0014s0219

MapMan bin: RNA biosynthesis > RNA polymerase II-dependent transcription > transcription termination
Identifier: 15.3.6
Parent bin: RNA biosynthesis > RNA polymerase II-dependent transcription
Child terms with annotated genes: RNA biosynthesis > RNA polymerase II-dependent transcription > transcription termination > helicase (SEN1) (1); RNA biosynthesis > RNA polymerase II-dependent transcription > transcription termination > R-loop removal (2)
